Pathway: Other types of O-glycan biosynthesis - Corynebacterium appendicis
KEGG pathway capp00514
Organism: Corynebacterium appendicis (Prokaryotes > Bacteria > Actinomycetota > Corynebacterium)
The steps and any description are KEGG's general ones. This genome's genes are matched to them by orthology.
Class: Metabolism > Glycan biosynthesis and metabolism

Reactions
* Dolichyl phosphate D-mannose + [Protein]-L-serine <=> Dolichyl phosphate + G13027 (R07620, EC 2.4.1.109). Catalysed by dolichyl-phosphate-mannose-protein mannosyltransferase: pmt (CAPP_03565).
